Organism: Chitinivibrio alkaliphilus ACht1. Proteins placed by automatic annotation (unreviewed entries).

Other members. Genes: efp (CALK_0592, U7D7A8)

Pathway: polypeptide chain elongation (protein biosynthesis) in Chitinivibrio alkaliphilus ACht1.
